Organism: Kinneretia aquatilis. Proteins placed by automatic annotation (unreviewed entries).

Sub-pathway: 5-aminolevulinate from L-glutamyl-tRNA(Glu)
Step 1 of 2: glutamyl-tRNA reductase (EC 1.2.1.70). Genes: hemA (C1O66_10835, A0A2N8KWY9)
  (S)-4-amino-5-oxopentanoate + tRNA(Glu) + NADP(+) = L-glutamyl-tRNA(Glu) + NADPH + H(+) [RHEA:12344]
Step 2 of 2: glutamate-1-semialdehyde 2,1-aminomutase (EC 5.4.3.8). Genes: hemL (C1O66_10295, A0A2N8KWN9)
  (S)-4-amino-5-oxopentanoate = 5-aminolevulinate [RHEA:14265]

Sub-pathway: coproporphyrinogen-III from 5-aminolevulinate
Step 1 of 4: porphobilinogen synthase (EC 4.2.1.24). Genes: C1O66_19530 (A0A2N8L1D6)
  2 5-aminolevulinate = porphobilinogen + 2 H2O + H(+) [RHEA:24064]
Step 2 of 4: hydroxymethylbilane synthase (EC 2.5.1.61). Genes: hemC (C1O66_20855, A0A2N8KRT7)
  4 porphobilinogen + H2O = hydroxymethylbilane + 4 NH4(+) [RHEA:13185]
Step 4 of 4: uroporphyrinogen decarboxylase (EC 4.1.1.37). Genes: hemE (C1O66_18865, A0A2N8L0Z1)
  uroporphyrinogen III + 4 H(+) = coproporphyrinogen III + 4 CO2 [RHEA:19865]

Sub-pathway: protoporphyrinogen-IX from coproporphyrinogen-III (AdoMet route)
Step 1 of 1: coproporphyrinogen dehydrogenase (EC 1.3.98.3). Genes: hemN (C1O66_06730, A0A2N8L1K6)
  coproporphyrinogen III + 2 S-adenosyl-L-methionine = protoporphyrinogen IX + 2 5'-deoxyadenosine + 2 L-methionine + 2 CO2 [RHEA:15425]

Sub-pathway: protoporphyrinogen-IX from coproporphyrinogen-III (O2 route)
Step 1 of 1: coproporphyrinogen oxidase (EC 1.3.3.3). Genes: hemF (C1O66_20645, A0A2N8KRS9)
  coproporphyrinogen III + O2 + 2 H(+) = protoporphyrinogen IX + 2 CO2 + 2 H2O [RHEA:18257]

Sub-pathway: protoporphyrin-IX from protoporphyrinogen-IX
Step 1 of 1. Genes: C1O66_19535 (A0A2N8L1G2)
  protoporphyrinogen IX + 3 A = protoporphyrin IX + 3 AH2 [RHEA:62000]

Pathway: protoporphyrin-IX biosynthesis (porphyrin-containing compound metabolism) in Kinneretia aquatilis.
